Organism: Paenibacillus amylolyticus. Proteins placed by automatic annotation (unreviewed entries).

Member: tRNA (guanine(46)-N(7))-methyltransferase (EC 2.1.1.33). Genes: trmB (EC604_15825, A0A5M9WV67)
  guanosine(46) in tRNA + S-adenosyl-L-methionine = N(7)-methylguanosine(46) in tRNA + S-adenosyl-L-homocysteine [RHEA:42708]

Pathway: N(7)-methylguanine-tRNA biosynthesis (trna modification) in Paenibacillus amylolyticus.
